Glycosaminoglycan degradation - Vigna umbellata (ricebean)
KEGG pathway vum00531
Organism: Vigna umbellata (ricebean) (Eukaryotes > Plants > Eudicots > Pea family)
The steps and any description are KEGG's general ones. This genome's genes are matched to them by orthology.
Only part of this genome's gene assignments is listed here.
Class: Metabolism > Glycan biosynthesis and metabolism

[Keratan sulfate degradation (module M00079, partly present)]
1. Keratan sulfate => (Gal)2 (GlcNAc)2 (S)3. Reaction R07805.
2. (Gal)2 (GlcNAc)2 (S)3 => (Gal)2 (GlcNAc)2 (S)2. Reaction R07806.
3. (Gal)2 (GlcNAc)2 (S)2 => (Gal)1 (GlcNAc)2 (S)2. G01977 + H2O <=> G13073 + D-Galactose (R07807, EC 3.2.1.23). Catalysed by beta-galactosidase: BGAL17 (124843837).
4. (Gal)1 (GlcNAc)2 (S)2 => (Gal)1 (GlcNAc)2 (S)1. Reaction R07808.
5. (Gal)1 (GlcNAc)2 (S)1 => (Gal)1 (GlcNAc)1 (S)1. G13074 + H2O <=> G01391 + N-Acetyl-D-glucosamine (R07809, EC 3.2.1.52). Catalysed by hexosaminidase: HEXO1 (124825322), 124832731, 124839206, 124845995, 124846021.
  Alternative to steps 4-5: (Gal)1 (GlcNAc)2 (S)2 => (Gal)1 (GlcNAc)1 (S)1. G13073 + H2O <=> G01391 + N-Acetyl-D-glucosamine 6-sulfate (R07810, EC 3.2.1.52). Catalysed by hexosaminidase: HEXO1, 124832731, 124839206, 124845995, 124846021.

[Further reactions]
  Heparan sulfate <=> (GlcA)2 (GlcN)1 (GlcNAc)1 (LIdoA)1 (S)4. Heparan sulfate + H2O <=> Heparan sulfate + G13034 (R07811, EC 3.2.1.166). Catalysed by heparanase: 124821666, 124821872, 124841854, 124843915, 124848900.
  (GlcA)2 (GlcN)1 (GlcNAc)1 (S)2 => (GlcA)2 (GlcNAc)2 (S)2. Acetyl-CoA + G13037 <=> CoA + G13038 (R07815, EC 2.3.1.78). Catalysed by heparan-alpha-glucosaminide N-acetyltransferase: 124823318, 124826337, 124840019, 124842828, 124842982.
  (GlcA)2 (GlcNAc)2 (S)2 => (GlcA)2 (GlcNAc)1 (S)2. G13038 + H2O <=> G13039 + N-Acetyl-D-glucosamine (R07816, EC 3.2.1.50). Catalysed by alpha-N-acetylglucosaminidase: CYL1 (124835469), 124843586.
